Protein homeostasis > proteolysis > cysteine-type peptidase activities > C15-class pyrrolidone-carboxylate peptidase
Cucumis sativus L., MapMan bin assignment (PLAZA 5.0)

Identifier: 19.4.1.4
Parent bin: Protein homeostasis > proteolysis > cysteine-type peptidase activities

Genes assigned to this bin (2):
- CsaV3_5G031460
- CsaV3_1G037960
